Secondary metabolism > terpenoids
Populus trichocarpa, MapMan bin assignment (PLAZA 5.0)

Identifier: 9.1
Parent bin: Secondary metabolism
Child terms with annotated genes: Secondary metabolism > terpenoids > mevalonate pathway (18); Secondary metabolism > terpenoids > methylerythritol phosphate (MEP) pathway (20); Secondary metabolism > terpenoids > isoprenyl diphosphate biosynthesis (9); Secondary metabolism > terpenoids > terpene biosynthesis (51); Secondary metabolism > terpenoids > cycloartenol biosynthesis (13); Secondary metabolism > terpenoids > carotenoid biosynthesis (48)

Secondary metabolism > terpenoids > mevalonate pathway (18):
LOC18094109, LOC18098173, LOC18098798, LOC7455211, LOC7456102, LOC7458471, LOC7463352, LOC7469336, LOC7473298, LOC7474548, LOC7477172, LOC7478083, LOC7479248, LOC7480368, LOC7489052, LOC7490899, LOC7494728, Potri.003G120400

Secondary metabolism > terpenoids > methylerythritol phosphate (MEP) pathway (20):
LOC112327902, LOC127904857, LOC18098191, LOC18098380, LOC18101075, LOC18102278, LOC7455271, LOC7456396, LOC7457738, LOC7458198, LOC7461194, LOC7462973, LOC7469091, LOC7471571, LOC7472744, LOC7472988, LOC7483502, LOC7489301, LOC7489339, LOC7493871

Secondary metabolism > terpenoids > isoprenyl diphosphate biosynthesis (9):
LOC7458466 LOC127905189 LOC18106014 LOC7474978 LOC7493542 LOC18099391 LOC18099390 LOC18099318 LOC7478007

Secondary metabolism > terpenoids > terpene biosynthesis (51):
LOC18104704, LOC18103247, Potri.004G030400, LOC7479056, LOC18107876, Potri.019G044900, LOC7485016, LOC7480434, LOC7465908, LOC18108160, LOC7485522, Potri.019G023000, LOC7454979, LOC18110372, Potri.019G023014, LOC7494350, LOC18105590, Potri.019G079200, LOC18110374, LOC7496060, Potri.019G023020, Potri.014G002500, Potri.019G016400, Potri.019G079150, LOC18107022,
Potri.011G130666, Potri.019G045300, LOC7487228, LOC18102943, LOC7495294, LOC7465577, LOC7457170, LOC7485020, LOC7492908, LOC7465579, LOC112323283, LOC7457783, LOC18110516, LOC18104702, Potri.019G016118, LOC7490764, LOC18110370, Potri.019G023016, Potri.019G045400, LOC18108267, LOC7497756, LOC7472575, LOC18095213, LOC18108166, LOC18108167,
Potri.019G016500

Secondary metabolism > terpenoids > cycloartenol biosynthesis (13):
LOC18096264, LOC18099572, LOC18105959, LOC18107876, LOC18108148, LOC7461247, LOC7465579, LOC7465918, LOC7485522, LOC7487228, LOC7494303, LOC7497730, Potri.012G121136

Secondary metabolism > terpenoids > carotenoid biosynthesis (48):
LOC7462609, LOC7462030, LOC7464659, LOC7488070, LOC18106554, LOC7466321, LOC7481186, LOC18094985, LOC112327632, LOC7465013, Potri.017G114900, LOC7470745, LOC7480715, LOC7473341, LOC7463846, LOC18097235, LOC18098943, LOC18107470, LOC18100367, LOC7494613, LOC7463654, LOC18110066, LOC18106473, LOC18102197, LOC18100110,
LOC7477427, LOC7457714, LOC7479491, LOC7474648, LOC7460121, LOC7477718, LOC7480077, LOC7462928, LOC112326145, LOC7478577, LOC7489733, Potri.009G152200, LOC18102041, LOC7468341, LOC18100663, LOC7479294, Potri.004G081466, LOC7461370, LOC7496096, LOC7462440, LOC7458943, LOC18098070, LOC7482818
